Thiamine diphosphate biosynthesis in Methylophaga sulfidovorans

Class: Cofactor biosynthesis. Proteins placed by automatic annotation (unreviewed entries).

Sub-pathway: thiamine phosphate from 4-amino-2-methyl-5-diphosphomethylpyrimidine and 4-methyl-5-(2-phosphoethyl)-thiazole
Step 1 of 1: thiamine phosphate synthase (EC 2.5.1.3). Genes: thiE (SAMN04488079_11127, A0A1I3ZIR8)
  2-(2-carboxy-4-methylthiazol-5-yl)ethyl phosphate + 4-amino-2-methyl-5-(diphosphooxymethyl)pyrimidine + 2 H(+) = thiamine phosphate + CO2 + diphosphate [RHEA:47848]
  4-methyl-5-(2-phosphooxyethyl)-thiazole + 4-amino-2-methyl-5-(diphosphooxymethyl)pyrimidine + H(+) = thiamine phosphate + diphosphate [RHEA:22328]
  2-[(2R,5Z)-2-carboxy-4-methylthiazol-5(2H)-ylidene]ethyl phosphate + 4-amino-2-methyl-5-(diphosphooxymethyl)pyrimidine + 2 H(+) = thiamine phosphate + CO2 + diphosphate [RHEA:47844]

Sub-pathway: thiamine diphosphate from thiamine phosphate
Step 1 of 1: thiamine-phosphate kinase (EC 2.7.4.16). Genes: thiL (SAMN04488079_10833, A0A1I3YFF5)
  thiamine phosphate + ATP = thiamine diphosphate + ADP [RHEA:15913]

Not placed at a step:
Member: phosphomethylpyrimidine synthase (EC 4.1.99.17). Genes: thiC (SAMN04488079_11123, A0A1I3ZJW9)
  5-amino-1-(5-phospho-beta-D-ribosyl)imidazole + S-adenosyl-L-methionine = 4-amino-2-methyl-5-(phosphooxymethyl)pyrimidine + CO + 5'-deoxyadenosine + formate + L-methionine + 3 H(+) [RHEA:24840]
Member: thiazole synthase (EC 2.8.1.10). Genes: thiG (SAMN04488079_11126, A0A1I3ZIL3)
  [ThiS sulfur-carrier protein]-C-terminal-Gly-aminoethanethioate + 2-iminoacetate + 1-deoxy-D-xylulose 5-phosphate = [ThiS sulfur-carrier protein]-C-terminal Gly-Gly + 2-[(2R,5Z)-2-carboxy-4-methylthiazol-5(2H)-ylidene]ethyl phosphate + 2 H2O + H(+) [RHEA:26297]
